Glycogen biosynthesis in Corynebacterium yudongzhengii

Class: Glycan biosynthesis. Proteins placed by automatic annotation (unreviewed entries).

Member: glucose-1-phosphate adenylyltransferase (EC 2.7.7.27). Genes: glgC (DF222_01585, A0A2U1T9G6)
  alpha-D-glucose 1-phosphate + ATP + H(+) = ADP-alpha-D-glucose + diphosphate [RHEA:12120]
Other members. Genes: glgB (DF222_01230, A0A2U1T9B5)
